One subsystem of Path2Models BMID000000141600, a genome-scale metabolic model of Pyrobaculum aerophilum (strain ATCC 51768 / IM2 / DSM 7523 / JCM 9630 / NBRC 100827): 10 reactions and 11 genes.
The model assigns no subsystems; reactions are grouped by the KEGG pathway of their KEGG reaction, so a group may be only a fragment of its pathway. Arrows are two-way because the pipeline did not curate directions.

reaction | equation | compartment | EC | gene rule | PMID
acetyl-CoA:acetoacetyl-CoA C-acetyltransferase (thioester-hydrolysing, carboxymethyl-forming) | H(+) + CoA + (3S)-3-hydroxy-3-methylglutaryl-CoA(5-) <-> acetoacetyl-CoA(4-) + H2O + acetyl-CoA(4-) | intracellular | 2.3.3.10, 4.1.3.5 | PAE_RS07220 | -
Acetyl-CoA:acetyl-CoA C-acetyltransferase | CoA + acetoacetyl-CoA(4-) <-> 2 acetyl-CoA(4-) | intracellular | 2.3.1.16, 2.3.1.9 | PAE_RS03980 or PAE_RS04515 or PAE_RS08330 or PAE_RS08335 or PAE_RS12525 | -
ATP:(R)-mevalonate 5-phosphotransferase | H(+) + (R)-5-phosphonatomevalonate(3-) + ADP <-> ATP + (R)-mevalonate | intracellular | 2.7.1.36 | mvk | -
(R)-Mevalonate:NADP+ oxidoreductase (CoA acylating) | 2 H(+) + (3S)-3-hydroxy-3-methylglutaryl-CoA(5-) + 2 NADPH <-> CoA + (R)-mevalonate + 2 NADP(+) | intracellular | 1.1.1.34 | hmgA | -
(R)-Mevalonate:NAD+ oxidoreductase (CoA-acetylating) | 2 H(+) + 2 NADH(2-) + (3S)-3-hydroxy-3-methylglutaryl-CoA(5-) <-> CoA + (R)-mevalonate + 2 NAD(+) | intracellular | 1.1.1.88 | hmgA | -
Isopentenyl-diphosphate delta3-delta2-isomerase | Dimethylallyl diphosphate <-> Isopentenyl diphosphate | intracellular | 5.3.3.2 | fni | -
GPPSYN-RXN | Dimethylallyl diphosphate + Isopentenyl diphosphate <-> Geranyl diphosphate + diphosphate(3-) | intracellular | 2.5.1.1, 2.5.1.10, 2.5.1.29 | PAE_RS03335 | -
Geranyl-diphosphate:isopentenyl-diphosphate geranyltrans-transferase | Geranyl diphosphate + Isopentenyl diphosphate <-> diphosphate(3-) + Farnesyl diphosphate | intracellular | 2.5.1.1, 2.5.1.10, 2.5.1.29 | PAE_RS03335 | -
(2E,6E)-farnesyl-diphosphate:isopentenyl-diphosphate cistransferase (adding 8 isopentenyl units) | Farnesyl diphosphate + 8 Isopentenyl diphosphate <-> 8 diphosphate(3-) + Undecaprenyl diphosphate | intracellular | 2.5.1.31 | uppS | -
trans,trans-Farnesyl-diphosphate:isopentenyl-diphosphate farnesyltranstransferase | Farnesyl diphosphate + Isopentenyl diphosphate <-> diphosphate(3-) + Geranylgeranyl diphosphate | intracellular | 2.5.1.29 | PAE_RS03335 | -

Genes: PAE_RS03980, PAE_RS04515, PAE_RS08330, PAE_RS08335, PAE_RS12525, PAE_RS07220, mvk, hmgA, fni, PAE_RS03335, uppS

Subsystem: Terpenoid backbone biosynthesis